Lipopolysaccharide biosynthesis in Odoribacter splanchnicus ERR1204067
Subsystem of AGORA2 Odoribacter splanchnicus ERR1204067, a genome-scale metabolic model of Odoribacter splanchnicus ERR1204067, version 2.01. It holds 30 reactions and 16 genes.
Reactions are grouped by the subsystem they have in other AGORA2 strains.

1. 3-deoxy-D-manno-octulosonic-acid 8-phosphate synthease, reversible, EC 2.5.1.55
   D-Arabinose 5-phosphate + H2O + Phosphoenolpyruvate <-> 3-Deoxy-D-manno-octulosonate 8-phosphate + phosphate  (cytoplasm)
   Genes: ERR1204067.contigs.RAST.CDS.3904

2. 3-deoxy-manno-octulosonate-8-phosphatase, EC 3.1.3.45
   H2O + 3-Deoxy-D-manno-octulosonate 8-phosphate -> 3-Deoxy-D-manno-2-octulosonate + phosphate  (cytoplasm)
   Genes: ERR1204067.contigs.RAST.CDS.972

3. 3-deoxy-manno-octulosonate cytidylyltransferase, EC 2.7.7.38
   CTP + 3-Deoxy-D-manno-2-octulosonate -> CMP-3-deoxy-D-manno-octulosonate + Diphosphate  (cytoplasm)
   Genes: ERR1204067.contigs.RAST.CDS.1175 or ERR1204067.contigs.RAST.CDS.120

4. 3-deoxy-D-manno-octulosonic acid transferase, EC 2.4.99.13
   CMP-3-deoxy-D-manno-octulosonate + KDO-lipid IV(A) <-> CMP + H+ + KDO(2)-lipid IV(A)  (cytoplasm)
   Genes: ERR1204067.contigs.RAST.CDS.2291

5. Endotoxin Synthesis (lauroyl transferase), EC 2.3.1.-
   Dodecanoyl-ACP (n-C12:0ACP) + KDO(2)-lipid IV(A) -> acyl carrier protein + KDO(2)-lipid IV(A) with laurate  (cytoplasm)
   Genes: ERR1204067.contigs.RAST.CDS.2141

6. Endotoxin Synthesis (myristoyl transferase), EC 2.3.1.-
   KDO(2)-lipid IV(A) with laurate + Myristoyl-ACP (n-C14:0ACP) -> acyl carrier protein + KDO(2)-lipid (A)  (cytoplasm)

7. heptosyltransferase I (LPS core synthesis), EC 2.4.1.-
   ADP-L-glycero-D-manno-heptose + KDO(2)-lipid (A) -> ADP + H+ + heptosyl-kdo2-lipidA  (cytoplasm)

8. heptosyltransferase II (LPS core synthesis), EC 2.4.1.-
   ADP-L-glycero-D-manno-heptose + heptosyl-kdo2-lipidA -> ADP + H+ + heptosyl-heptosyl-kdo2-lipidA  (cytoplasm)
   Genes: ERR1204067.contigs.RAST.CDS.2686 or ERR1204067.contigs.RAST.CDS.2966

9. LPS heptose kinase I (LPS core synthesis), EC 2.7.1.166
   ATP + heptosyl-heptosyl-kdo2-lipidA -> ADP + H+ + phospho-heptosyl-heptosyl-kdo2-lipidA  (cytoplasm)

10. heptosyltransferase III (LPS core synthesis), EC 2.4.1.-
   ADP-L-glycero-D-manno-heptose + phospho-heptosyl-heptosyl-kdo2-lipidA -> ADP + H+ + heptosyl-phospho-heptosyl-heptosyl-kdo2-lipidA  (cytoplasm)

11. LPS heptose kinase II (LPS core synthesis), EC 2.7.1.167
   ATP + heptosyl-phospho-heptosyl-heptosyl-kdo2-lipidA -> ADP + H+ + phospho-heptosyl-phospho-heptosyl-heptosyl-kdo2-lipidA  (cytoplasm)

12. 3-deoxy-D-manno-octulosonic acid transferase III (LPS core biosynthesis), EC 2.4.99.12
   CMP-3-deoxy-D-manno-octulosonate + phospho-heptosyl-phospho-heptosyl-heptosyl-kdo2-lipidA -> CMP + H+ + kdo-phospho-heptosyl-phospho-heptosyl-heptosyl-kdo2-lipidA  (cytoplasm)

13. rhamnosyltransferase I (LPS core biosynthesis), EC 2.4.1.-
   dTDP-L-rhamnose + kdo-phospho-heptosyl-phospho-heptosyl-heptosyl-kdo2-lipidA -> dTDP + H+ + inner core oligosaccharide lipid A (E coli)  (cytoplasm)

14. glucosyltransferase I (LPS core synthesis), EC 2.4.1.-
   inner core oligosaccharide lipid A (E coli) + UDPglucose -> glucosyl-inner core oligosaccharide lipid A + H+ + UDP  (cytoplasm)

15. galactosyltransferase I (LPS core synthesis), EC 2.4.1.-
   glucosyl-inner core oligosaccharide lipid A + UDPglucose -> galactosyl-glucosyl-inner core oligosaccharide lipid A + H+ + UDP  (cytoplasm)

16. glucosyltransferase II (LPS core synthesis), EC 2.4.1.-
   galactosyl-glucosyl-inner core oligosaccharide lipid A + UDPglucose -> glucosyl-galactosyl-glucosyl-inner core oligosaccharide lipid A + H+ + UDP  (cytoplasm)

17. glucosyltransferase III (LPS core synthesis), EC 2.4.1.-
   glucosyl-galactosyl-glucosyl-inner core oligosaccharide lipid A + UDPglucose -> glucosyl-glucosyl-galactosyl-glucosyl-inner core oligosaccharide lipid A + H+ + UDP  (cytoplasm)

18. heptosyltransferase IV (LPS core synthesis), EC 2.4.1.56
   ADP-L-glycero-D-manno-heptose + glucosyl-glucosyl-galactosyl-glucosyl-inner core oligosaccharide lipid A -> ADP + core oligosaccharide lipid A + H+  (cytoplasm)

19. 3-deoxy-D-manno-octulosonic acid transferase, EC 2.4.99.12
   CMP-3-deoxy-D-manno-octulosonate + 2,3,23-Tetrakis(beta-hydroxymyristoyl)-D-glucosaminyl-1,6-beta-D-glucosamine 1,4-bisphosphate -> CMP + H+ + KDO-lipid IV(A)  (cytoplasm)
   Genes: ERR1204067.contigs.RAST.CDS.2291

20. sedoheptulose 7-phosphate isomerase (reversible), EC 5.3.1.-
   Sedoheptulose 7-phosphate <-> D-Glycero-D-manno-heptose 7-phosphate  (cytoplasm)

21. D-glycero-D-manno-heptose 7-phosphate kinase, EC 2.7.1.167, 2.7.7.70
   ATP + D-Glycero-D-manno-heptose 7-phosphate -> ADP + D-Glycero-D-manno-heptose 1,7-bisphosphate + H+  (cytoplasm)

22. D-glycero-D-manno-heptose 1,7-bisphosphate phosphatase, EC 3.1.3.82, 3.1.3.83
   D-Glycero-D-manno-heptose 1,7-bisphosphate + H2O -> D-Glycero-D-manno-heptose 1-phosphate + phosphate  (cytoplasm)
   Genes: ERR1204067.contigs.RAST.CDS.3629

23. D-glycero-D-manno-hepose 1-phosphate adenyltransferase, EC 2.7.1.167, 2.7.7.70
   ATP + D-Glycero-D-manno-heptose 1-phosphate + H+ -> ADP-D-glycero-D-manno-heptose + Diphosphate  (cytoplasm)

24. ADP-D-glycero-D-manno-heptose epimerase, EC 5.1.3.20
   ADP-D-glycero-D-manno-heptose -> ADP-L-glycero-D-manno-heptose  (cytoplasm)

25. dTDP-4-dehydrorhamnose reductase, reversible, EC 1.1.1.133
   dTDP-4-dehydro-6-deoxy-L-mannose(2-) + H+ + NADPH <-> dTDP-L-rhamnose + NADP+  (cytoplasm)
   Genes: ERR1204067.contigs.RAST.CDS.2 or ERR1204067.contigs.RAST.CDS.1750

26. UDP-3-O-acetylglucosamine deacetylase, EC 3.5.1.108
   H2O + UDP-3-O-(3-hydroxytetradecanoyl)-N-acetylglucosamine -> Acetate + UDP-3-O-(3-hydroxytetradecanoyl)-D-glucosamine  (cytoplasm)

27. UDP-3-O-(3-hydroxymyristoyl)glucosamine acyltransferase, EC 2.3.1.191
   (R)-3-Hydroxytetradecanoyl-[acyl-carrier protein] + UDP-3-O-(3-hydroxytetradecanoyl)-D-glucosamine -> acyl carrier protein + H+ + UDP-2,3-bis(3-hydroxytetradecanoyl)glucosamine  (cytoplasm)
   Genes: ERR1204067.contigs.RAST.CDS.1326

28. Lipid A disaccaride synthase, EC 2.4.1.182
   2,3-Bis(3-hydroxytetradecanoyl)-beta-D-glucosaminyl 1-phosphate + UDP-2,3-bis(3-hydroxytetradecanoyl)glucosamine -> H+ + Lipid A Disaccharide + UDP  (cytoplasm)
   Genes: ERR1204067.contigs.RAST.CDS.1573 or ERR1204067.contigs.RAST.CDS.3848

29. Tetraacyldisaccharide 4kinase, EC 2.7.1.130
   ATP + Lipid A Disaccharide -> ADP + H+ + 2,3,23-Tetrakis(beta-hydroxymyristoyl)-D-glucosaminyl-1,6-beta-D-glucosamine 1,4-bisphosphate  (cytoplasm)
   Genes: ERR1204067.contigs.RAST.CDS.3413

30. UDP-sugar hydrolase, EC 3.6.1.45
   H2O + UDP-2,3-bis(3-hydroxytetradecanoyl)glucosamine -> 2 H+ + 2,3-Bis(3-hydroxytetradecanoyl)-beta-D-glucosaminyl 1-phosphate + UMP  (cytoplasm)
   Genes: ERR1204067.contigs.RAST.CDS.3082

Genes: ERR1204067.contigs.RAST.CDS.2291, ERR1204067.contigs.RAST.CDS.2141, ERR1204067.contigs.RAST.CDS.3629, ERR1204067.contigs.RAST.CDS.2686, ERR1204067.contigs.RAST.CDS.2966, ERR1204067.contigs.RAST.CDS.1175, ERR1204067.contigs.RAST.CDS.120, ERR1204067.contigs.RAST.CDS.972, ERR1204067.contigs.RAST.CDS.3904, ERR1204067.contigs.RAST.CDS.1573, ERR1204067.contigs.RAST.CDS.3848, ERR1204067.contigs.RAST.CDS.2, ERR1204067.contigs.RAST.CDS.1750, ERR1204067.contigs.RAST.CDS.3413, ERR1204067.contigs.RAST.CDS.1326, ERR1204067.contigs.RAST.CDS.3082